Paraburkholderia_fungorum_MAG_02_testmultiplegenomes (TheMEMOLab/SalmonMicrobialGenomeAtlas_SMGA): Urea cycle
Organism: Paraburkholderia fungorum
7 reactions and 18 genes.

1. N-acetylglutamate synthase (ACGS), EC 2.3.1.1
   Acetyl-CoA + L-glutamate -> N-acetyl-L-glutamate(2-) + CoA + H+  (cytosol)
   Genes: (Paraburkholderia_fungorum_MAG_02__testmultiplegenomes.RAST.CDS.5772 or Paraburkholderia_fungorum_MAG_02__testmultiplegenomes.RAST.CDS.1769) or (Paraburkholderia_fungorum_MAG_02__testmultiplegenomes.RAST.CDS.5346 or Paraburkholderia_fungorum_MAG_02__testmultiplegenomes.RAST.CDS.8027 or Paraburkholderia_fungorum_MAG_02__testmultiplegenomes.RAST.CDS.699 or Paraburkholderia_fungorum_MAG_02__testmultiplegenomes.RAST.CDS.6376 or Paraburkholderia_fungorum_MAG_02__testmultiplegenomes.RAST.CDS.3158 or Paraburkholderia_fungorum_MAG_02__testmultiplegenomes.RAST.CDS.2239 or Paraburkholderia_fungorum_MAG_02__testmultiplegenomes.RAST.CDS.102) or Paraburkholderia_fungorum_MAG_02__testmultiplegenomes.RAST.CDS.6400

2. Acetylornithine deacetylase, reversible (ACODAr)
   N(2)-acetyl-L-ornithine + H2O <-> Acetate + Ornithine  (cytosol)
   Genes: Paraburkholderia_fungorum_MAG_02__testmultiplegenomes.RAST.CDS.4532

3. ornithine carbamoyltransferase (OCBT), EC 2.1.3.3
   Carbamoyl phosphate + Ornithine <-> L-citrulline + H+ + phosphate  (cytosol)
   Genes: Paraburkholderia_fungorum_MAG_02__testmultiplegenomes.RAST.CDS.3393

4. Ornithine Decarboxylase (ORNDC), EC 4.1.1.17
   H+ + Ornithine -> CO2 + Putrescine  (cytosol)
   Genes: Paraburkholderia_fungorum_MAG_02__testmultiplegenomes.RAST.CDS.3531

5. Spermidine Synthase (SPMS), EC 2.5.1.16
   S-Adenosylmethioninamine + Putrescine -> 5-Methylthioadenosine + H+ + Spermidine  (cytosol)
   Genes: Paraburkholderia_fungorum_MAG_02__testmultiplegenomes.RAST.CDS.7811 or Paraburkholderia_fungorum_MAG_02__testmultiplegenomes.RAST.CDS.4027 or Paraburkholderia_fungorum_MAG_02__testmultiplegenomes.RAST.CDS.2730

6. N-acetyl-g-glutamyl-phosphate reductase (AGPR), EC 1.2.1.38
   2-acetamido-5-oxopentanoate + NADP+ + phosphate <-> N-acetyl-L-gamma-glutamyl phosphate(3-) + H+ + NADPH  (cytosol)
   Genes: Paraburkholderia_fungorum_MAG_02__testmultiplegenomes.RAST.CDS.3637 or Paraburkholderia_fungorum_MAG_02__testmultiplegenomes.RAST.CDS.134

7. L-Glutamate 5-Semialdehyde Dehydratase (Spontaneous) (G5SADs)
   L-Glutamate 5-semialdehyde -> 1-Pyrroline-5-carboxylate + H2O + H+  (cytosol)

Genes: Paraburkholderia_fungorum_MAG_02__testmultiplegenomes.RAST.CDS.5772, Paraburkholderia_fungorum_MAG_02__testmultiplegenomes.RAST.CDS.1769, Paraburkholderia_fungorum_MAG_02__testmultiplegenomes.RAST.CDS.5346, Paraburkholderia_fungorum_MAG_02__testmultiplegenomes.RAST.CDS.8027, Paraburkholderia_fungorum_MAG_02__testmultiplegenomes.RAST.CDS.699, Paraburkholderia_fungorum_MAG_02__testmultiplegenomes.RAST.CDS.6376, Paraburkholderia_fungorum_MAG_02__testmultiplegenomes.RAST.CDS.3158, Paraburkholderia_fungorum_MAG_02__testmultiplegenomes.RAST.CDS.2239, Paraburkholderia_fungorum_MAG_02__testmultiplegenomes.RAST.CDS.102, Paraburkholderia_fungorum_MAG_02__testmultiplegenomes.RAST.CDS.6400, Paraburkholderia_fungorum_MAG_02__testmultiplegenomes.RAST.CDS.4532, Paraburkholderia_fungorum_MAG_02__testmultiplegenomes.RAST.CDS.3637, Paraburkholderia_fungorum_MAG_02__testmultiplegenomes.RAST.CDS.134, Paraburkholderia_fungorum_MAG_02__testmultiplegenomes.RAST.CDS.3393, Paraburkholderia_fungorum_MAG_02__testmultiplegenomes.RAST.CDS.3531, Paraburkholderia_fungorum_MAG_02__testmultiplegenomes.RAST.CDS.7811, Paraburkholderia_fungorum_MAG_02__testmultiplegenomes.RAST.CDS.4027, Paraburkholderia_fungorum_MAG_02__testmultiplegenomes.RAST.CDS.2730